Pentose phosphate pathway in Pseudobacillus wudalianchiensis

Class: Carbohydrate degradation. Proteins placed by automatic annotation (unreviewed entries).

Sub-pathway: D-glyceraldehyde 3-phosphate and beta-D-fructose 6-phosphate from D-ribose 5-phosphate and D-xylulose 5-phosphate (non-oxidative stage)
Step 2 of 3: transaldolase (EC 2.2.1.2). Genes: tal (A8F95_05135, A0A1B9AXX7)
  D-sedoheptulose 7-phosphate + D-glyceraldehyde 3-phosphate = D-erythrose 4-phosphate + beta-D-fructose 6-phosphate [RHEA:17053]

Sub-pathway: D-ribulose 5-phosphate from D-glucose 6-phosphate (oxidative stage)
Step 1 of 3: glucose-6-phosphate dehydrogenase (NADP(+)) (EC 1.1.1.49); glucose-6-phosphate dehydrogenase [NAD(P)(+)] (EC 1.1.1.363). Genes: zwf (A8F95_15225, A0A1B9AE92)
  D-glucose 6-phosphate + NADP(+) = 6-phospho-D-glucono-1,5-lactone + NADPH + H(+) [RHEA:15841]
Step 3 of 3: phosphogluconate dehydrogenase (NADP(+)-dependent, decarboxylating) (EC 1.1.1.44). Genes: A8F95_15235 (A0A1B9ADZ2)
  6-phospho-D-gluconate + NADP(+) = D-ribulose 5-phosphate + CO2 + NADPH [RHEA:10116]
